D-ribose degradation in Paecilomyces variotii No. 5

Class: Carbohydrate metabolism. Proteins placed by automatic annotation (unreviewed entries).

Sub-pathway: D-ribose 5-phosphate from beta-D-ribopyranose
Step 2 of 2: ribokinase (EC 2.7.1.15). Genes: PVAR5_0623 (V5FTW0)
  D-ribose + ATP = D-ribose 5-phosphate + ADP + H(+) [RHEA:13697]
